Cell cycle organisation > DNA replication > telomere replication > telomerase ribonucleoprotein complex > associated component POT
Tripterygium wilfordii, MapMan bin assignment (PLAZA 5.0)

Identifier: 13.2.5.1.2
Parent bin: Cell cycle organisation > DNA replication > telomere replication > telomerase ribonucleoprotein complex

Genes assigned to this bin (2):
- TWI75G0727
- TWI81G0681
